1-deoxy-D-xylulose 5-phosphate biosynthesis in Burkholderia mayonis

Class: Metabolic intermediate biosynthesis. Proteins placed by automatic annotation (unreviewed entries).

Sub-pathway: 1-deoxy-D-xylulose 5-phosphate from D-glyceraldehyde 3-phosphate and pyruvate
Step 1 of 1: 1-deoxy-D-xylulose-5-phosphate synthase (EC 2.2.1.7). Genes: dxs (WS70_21995, A0A1B4FLG4), dxs (WS70_26235, A0A1B4FNF6)
  D-glyceraldehyde 3-phosphate + pyruvate + H(+) = 1-deoxy-D-xylulose 5-phosphate + CO2 [RHEA:12605]
